Pathway: Mucin type O-glycan biosynthesis - Lethenteron reissneri (Far Eastern brook lamprey)
KEGG pathway lrj00512
Organism: Lethenteron reissneri (Far Eastern brook lamprey) (Eukaryotes > Animals > other Vertebrates > Jawless fishes)
Derived from the reference map by orthology, which does not show that the pathway is active here.
Class: Metabolism > Glycan biosynthesis and metabolism

O-glycans are a class of glycans that modify serine or threonine residues of proteins. Biosynthesis of O-glycans starts from the transfer of N-acetylgalactosamine (GalNAc) to serine or threonine. The first GalNAc may be extended with sugars including galactose, N-acetylglucosamine, fucose, or sialic acid, but not mannose, glucose, or xylose. Depending on the sugars added, there are four common O-glycan core structures, cores 1 through 4, and an additional four, cores 5 though 8. Mucins are highly O-glycosylated glycoproteins ubiquitous in mucous secretions on cell surfaces and in body fluids. Mucin O-glycans can be branched, and many sugars or groups of sugars are antigenic. Important modifications of mucin O-glycans include O-acetylation of sialic acid and O-sulfation of galactose and N-acetylglucosamine.

## O-glycan biosynthesis, mucin type core (module M00056, partly present)
Step 1: [Protein]-L-serine + UDP-N-acetyl-D-galactosamine => Tn antigen. UDP-N-acetyl-D-galactosamine + [Protein]-L-serine <=> UDP + Tn antigen (R05907, EC 2.4.1.41). Catalysed by polypeptide N-acetylgalactosaminyltransferase: 133342975, 133344519, GALNT4 (133344726), 133344731, GALNT11 (133345000), GALNT15 (133345162), 133345237, 133345281, 133345284, GALNT3 (133345969), 133345983, 133347224, GALNT9 (133348288), GALNT7 (133350002), GALNTL6 (133350006), 133352676, 133352679, 133360291, 133360413, 133360414, 133360417, 133360419, 133360430.
Step 2: Tn antigen => Thomsen-Friedenreich antigen. UDP-D-galactose + Tn antigen <=> UDP + Thomsen-Friedenreich antigen (R05908, EC 2.4.1.122). Catalysed by glycoprotein-N-acetylgalactosamine 3-beta-galactosyltransferase: 133344755, 133350400, 133354595, 133357557.
Step 3: Thomsen-Friedenreich antigen => (Gal)1 (GalNAc)1 (GlcNAc)1 (Ser/Thr)1. UDP-N-acetyl-D-glucosamine + Thomsen-Friedenreich antigen <=> UDP + G00025 (R05912, EC 2.4.1.102). Catalysed by beta-1,3-galactosyl-O-glycosyl-glycoprotein beta-1,6-N-acetylglucosaminyltransferase: 133346773, 133346774, 133360520, 133360524, 133360684, 133360685; beta-1,6-N-acetylglucosaminyltransferase 4: GCNT4 (133354138).
Step 4: From the product of step 1: Tn antigen => (GalNAc)1 (GlcNAc)1 (Ser/Thr)1. Reaction R05909. No gene is listed for this step.
Step 5: (GalNAc)1 (GlcNAc)1 (Ser/Thr)1 => (GalNAc)1 (GlcNAc)2 (Ser/Thr)1. Reaction R05915. No gene is listed for this step.
Step 6: From the product of step 1: Tn antigen => (GalNAc)1 (GlcNAc)1 (Ser/Thr)1. UDP-N-acetyl-D-glucosamine + Tn antigen <=> UDP + G00031 (R05910, EC 2.4.1.102). Catalysed by beta-1,3-galactosyl-O-glycosyl-glycoprotein beta-1,6-N-acetylglucosaminyltransferase: 133346773, 133346774, 133360520, 133360524, 133360684, 133360685.

## Further reactions
- Thomsen-Friedenreich antigen => Sialyl T antigen. CMP-N-acetylneuraminate + Thomsen-Friedenreich antigen <=> CMP + Sialyl T antigen (R05913, EC 2.4.3.4). Catalysed by beta-galactoside alpha-2,3-sialyltransferase (sialyltransferase 4A): 133343329; beta-galactoside alpha-2,3-sialyltransferase (sialyltransferase 4B): ST3GAL2 (133350892).
- Sialyl T antigen => (Gal)1 (GalNAc)1 (Neu5Ac)2 (Ser/Thr)1. CMP-N-acetylneuraminate + Sialyl T antigen <=> CMP + G00027 (R05914, EC 2.4.3.3, 2.4.3.7). Catalysed by N-acetylgalactosaminide alpha-2,6-sialyltransferase (sialyltransferase 7C): 133341713, 133341714; alpha-N-acetylgalactosaminide alpha-2,6-sialyltransferase (sialyltransferase 7B): 133340684, 133340985, 133341003, 133341005, 133341205, 133357834, 133357948, 133358676, 133358776.
- Thomsen-Friedenreich antigen => (Gal)1 (GalNAc)1 (Neu5Ac)1 (Ser/Thr)1. CMP-N-acetylneuraminate + Thomsen-Friedenreich antigen <=> CMP + G10794 (R12704, EC 2.4.3.3). Catalysed by alpha-N-acetylgalactosaminide alpha-2,6-sialyltransferase (sialyltransferase 7B): 133340684, 133340985, 133341003, 133341005, 133341205, 133357834, 133357948, 133358676, 133358776.
- Thomsen-Friedenreich antigen => (Gal)1 (GalNAc)1 (GlcNAc)1 (Ser/Thr)1. UDP-N-acetyl-D-glucosamine + Thomsen-Friedenreich antigen <=> UDP + G13153 (R12705). Catalysed by beta-1,3-N-acetylglucosaminyltransferase 3: 133342421, 133350119, 133352502.
